Fatty acids biosynthesis in Polyangium aurulentum SDU3-1

Genome GCF_005144635.2 (Myxococcota); 14 of 15 orthologous groups present.

- AccA, Acetyl-CoA carboxylase alpha subunit (COG0825; EC 6.4.1.2): E8A73_RS10970 (WP_136925119.1, 317 aa)
  hydrogencarbonate + acetyl-CoA + ATP = malonyl-CoA + ADP + phosphate + H(+)
- AccB, Biotin carboxyl carrier protein (COG0511): E8A73_RS35725 (WP_136918975.1, 157 aa)
- AccC, Biotin carboxylase (COG0439; EC 6.3.4.14): E8A73_RS09440 (WP_136923789.1, 406 aa), E8A73_RS15510 (WP_136921684.1, 416 aa), E8A73_RS15520 (WP_169508138.1, 412 aa), E8A73_RS35730 (WP_136918976.1, 448 aa), E8A73_RS42280 (WP_206080916.1, 414 aa)
  N(6)-biotinyl-L-lysyl-[protein] + hydrogencarbonate + ATP = N(6)-carboxybiotinyl-L-lysyl-[protein] + ADP + phosphate + H(+)
- AccD, Acetyl-CoA carboxylase beta subunit (COG0777; EC 6.4.1.2): E8A73_RS04205 (WP_136920972.1, 300 aa)
  hydrogencarbonate + acetyl-CoA + ATP = malonyl-CoA + ADP + phosphate + H(+)
- FabD, Malonyl CoA-acyl carrier protein transacylase (COG0331; EC 2.3.1.39): E8A73_RS32820 (WP_136918455.1, 316 aa)
  holo-[ACP] + malonyl-CoA = malonyl-[ACP] + CoA
- FabH, 3-oxoacyl-[acyl-carrier-protein] synthase III (COG0332; EC 2.3.1.41;EC 2.3.1.180): E8A73_RS01630 (WP_136926245.1, 323 aa), E8A73_RS11025 (WP_136925129.1, 329 aa), E8A73_RS12390 (WP_169508673.1, 314 aa), E8A73_RS12395 (WP_136925391.1, 343 aa), E8A73_RS32810 (WP_136918454.1, 332 aa), E8A73_RS43300 (WP_136924394.1, 330 aa), E8A73_RS44375 (WP_136922039.1, 331 aa)
  a fatty acyl-[ACP] + malonyl-[ACP] + H(+) = a 3-oxoacyl-[ACP] + holo-[ACP] + CO2; malonyl-[ACP] + acetyl-CoA + H(+) = 3-oxobutanoyl-[ACP] + CO2 + CoA
- FabG, 3-oxoacyl-[acyl-carrier-protein] reductase (COG1028; EC 1.1.1.100): E8A73_RS00535 (WP_248913851.1, 257 aa), E8A73_RS00730 (WP_136926136.1, 271 aa), E8A73_RS01190 (WP_169508818.1, 246 aa), E8A73_RS01225 (WP_136926619.1, 256 aa), E8A73_RS01315 (WP_136926190.1, 247 aa), E8A73_RS01330 (WP_169508757.1, 238 aa), E8A73_RS01620 (WP_136926243.1, 275 aa), E8A73_RS02875 (WP_136921213.1, 473 aa), E8A73_RS02885 (WP_136921211.1, 290 aa), E8A73_RS05100 (WP_136920814.1, 253 aa), E8A73_RS05965 (WP_136925034.1, 254 aa), E8A73_RS06145 (WP_136925004.1, 281 aa), E8A73_RS06575 (WP_136923393.1, 263 aa), E8A73_RS08345 (WP_136923990.1, 259 aa), E8A73_RS09915 (WP_136923699.1, 287 aa), E8A73_RS10250 (WP_136925251.1, 253 aa), E8A73_RS10315 (WP_136925264.1, 240 aa), E8A73_RS10320 (WP_206080956.1, 240 aa), E8A73_RS10780 (WP_136925348.1, 255 aa), E8A73_RS11080 (WP_136925138.1, 275 aa), E8A73_RS11515 (WP_169508648.1, 2717 aa), E8A73_RS11520 (WP_136925222.1, 1881 aa), E8A73_RS11525 (WP_248913924.1, 3363 aa), E8A73_RS11530 (WP_248913925.1, 1866 aa), E8A73_RS11540 (WP_169508649.1, 1953 aa), E8A73_RS12605 (WP_136925427.1, 248 aa), E8A73_RS13115 (WP_136925517.1, 284 aa), E8A73_RS17295 (WP_136920405.1, 290 aa), E8A73_RS20090 (WP_136919393.1, 262 aa), E8A73_RS22875 (WP_136919898.1, 258 aa), E8A73_RS24090 (WP_136923198.1, 239 aa), E8A73_RS24100 (WP_136923196.1, 248 aa), E8A73_RS24420 (WP_136923136.1, 255 aa), E8A73_RS26375 (WP_136924239.1, 257 aa), E8A73_RS26600 (WP_136924282.1, 257 aa), E8A73_RS27155 (WP_136925771.1, 253 aa), E8A73_RS29520 (WP_136917865.1, 262 aa), E8A73_RS29675 (WP_136917892.1, 264 aa), E8A73_RS31130 (WP_136918158.1, 245 aa), E8A73_RS32825 (WP_136918456.1, 248 aa), E8A73_RS33640 (WP_136918595.1, 255 aa), E8A73_RS34865 (WP_136918820.1, 250 aa), E8A73_RS35545 (WP_136918944.1, 254 aa), E8A73_RS36400 (WP_136919096.1, 1025 aa), E8A73_RS36480 (WP_136919110.1, 244 aa), E8A73_RS36675 (WP_136919148.1, 251 aa), E8A73_RS36795 (WP_136924937.1, 260 aa), E8A73_RS37050 (WP_136924890.1, 258 aa), E8A73_RS37930 (WP_136926466.1, 1884 aa), E8A73_RS37960 (WP_136926460.1, 2623 aa), E8A73_RS37985 (WP_136926455.1, 2233 aa), E8A73_RS37990 (WP_136926454.1, 1862 aa), E8A73_RS40945 (WP_136922886.1, 274 aa), E8A73_RS41700 (WP_136924693.1, 250 aa), E8A73_RS42870 (WP_136924470.1, 689 aa), E8A73_RS44645 (WP_136921992.1, 281 aa), E8A73_RS45710 (WP_136921794.1, 263 aa), E8A73_RS45760 (WP_136921784.1, 266 aa), E8A73_RS45775 (WP_235879979.1, 531 aa), E8A73_RS45815 (WP_235879978.1, 296 aa), E8A73_RS46160 (WP_136926329.1, 242 aa)
  a (3R)-hydroxyacyl-[ACP] + NADP(+) = a 3-oxoacyl-[ACP] + NADPH + H(+)
- FabA, 3-hydroxymyristoyl/3-hydroxydecanoyl-[acyl carrier protein] dehydratase (COG0764; EC 4.2.1.59): E8A73_RS01200 (WP_169508819.1, 155 aa), E8A73_RS24840 (WP_136923062.1, 203 aa), E8A73_RS26230 (WP_136924213.1, 156 aa)
  a (3R)-hydroxyacyl-[ACP] = a (2E)-enoyl-[ACP] + H2O
- FabB, 3-oxoacyl-[acyl-carrier-protein] synthase (COG0304; EC 2.3.1.41): E8A73_RS01205 (WP_169508820.1, 400 aa), E8A73_RS01210 (WP_136926616.1, 357 aa), E8A73_RS01215 (WP_169508821.1, 427 aa), E8A73_RS01220 (WP_136926618.1, 393 aa), E8A73_RS01410 (WP_136926207.1, 414 aa), E8A73_RS12380 (WP_235880324.1, 434 aa), E8A73_RS23005 (WP_136919923.1, 342 aa), E8A73_RS28950 (WP_136917758.1, 738 aa), E8A73_RS28960 (WP_136917760.1, 621 aa), E8A73_RS29360 (WP_248913759.1, 343 aa), E8A73_RS32835 (WP_136918458.1, 414 aa)
  a fatty acyl-[ACP] + malonyl-[ACP] + H(+) = a 3-oxoacyl-[ACP] + holo-[ACP] + CO2
- PaaJ, Acetyl-CoA acetyltransferase (COG0183; EC 2.3.1.9): E8A73_RS00435 (WP_275976846.1, 417 aa), E8A73_RS02880 (WP_136921212.1, 431 aa), E8A73_RS03395 (WP_169508065.1, 423 aa), E8A73_RS03965 (WP_136921016.1, 394 aa), E8A73_RS19295 (WP_136920036.1, 406 aa), E8A73_RS22030 (WP_136919742.1, 399 aa), E8A73_RS36395 (WP_136919095.1, 391 aa), E8A73_RS47765 (WP_136922337.1, 388 aa)
  2 acetyl-CoA = acetoacetyl-CoA + CoA
- FadB, 3-hydroxyacyl-CoA dehydrogenase (COG1250; EC 1.1.1.35): E8A73_RS03400 (WP_248913862.1, 654 aa), E8A73_RS10070 (WP_275976882.1, 293 aa), E8A73_RS14260 (WP_136921457.1, 301 aa), E8A73_RS37595 (WP_136924795.1, 320 aa), E8A73_RS37950 (WP_136926462.1, 283 aa), E8A73_RS47770 (WP_136922336.1, 789 aa)
  a (3S)-3-hydroxyacyl-CoA + NAD(+) = a 3-oxoacyl-CoA + NADH + H(+)
- CaiD, Enoyl-CoA hydratase/carnithine racemase (COG1024; EC 4.2.1.17;EC 4.2.1.149): E8A73_RS03400 (WP_248913862.1, 654 aa), E8A73_RS06735 (WP_136923419.1, 258 aa), E8A73_RS09460 (WP_136923786.1, 237 aa), E8A73_RS10065 (WP_136926579.1, 263 aa), E8A73_RS14405 (WP_136921485.1, 264 aa), E8A73_RS27140 (WP_136925774.1, 281 aa), E8A73_RS28300 (WP_136917636.1, 262 aa), E8A73_RS28940 (WP_136917756.1, 263 aa), E8A73_RS29640 (WP_136917886.1, 259 aa), E8A73_RS30555 (WP_136918049.1, 261 aa), E8A73_RS37910 (WP_136926469.1, 261 aa), E8A73_RS37970 (WP_136926458.1, 262 aa), E8A73_RS38900 (WP_136925847.1, 258 aa), E8A73_RS43445 (WP_136924369.1, 558 aa), E8A73_RS43930 (WP_235880010.1, 264 aa), E8A73_RS45840 (WP_136921770.1, 266 aa), E8A73_RS47770 (WP_136922336.1, 789 aa)
  (1) a 4-saturated-(3S)-3-hydroxyacyl-CoA = a (3E)-enoyl-CoA + H2O. (2) a (3S)-3-hydroxyacyl-CoA = a (2E)-enoyl-CoA + H2O; (R)-carnitinyl-CoA = crotonobetainyl-CoA + H2O
- CaiA, Acyl-CoA dehydrogenase (COG1960; EC 1.3.99.-): E8A73_RS01345 (WP_136926194.1, 308 aa), E8A73_RS01600 (WP_136926240.1, 619 aa), E8A73_RS02865 (WP_169508079.1, 640 aa), E8A73_RS06725 (WP_136923417.1, 389 aa), E8A73_RS07605 (WP_136923570.1, 394 aa), E8A73_RS07610 (WP_136923571.1, 387 aa), E8A73_RS07620 (WP_136923572.1, 404 aa), E8A73_RS07625 (WP_136923573.1, 379 aa), E8A73_RS10290 (WP_136925259.1, 385 aa), E8A73_RS11260 (WP_206080952.1, 379 aa), E8A73_RS12460 (WP_136925403.1, 575 aa), E8A73_RS13040 (WP_136925504.1, 397 aa), E8A73_RS17680 (WP_136920341.1, 369 aa), E8A73_RS24270 (WP_136923165.1, 570 aa), E8A73_RS26980 (WP_206080980.1, 395 aa), E8A73_RS27135 (WP_136925775.1, 394 aa), E8A73_RS27735 (WP_136917538.1, 380 aa), E8A73_RS37940 (WP_136926464.1, 385 aa), E8A73_RS39680 (WP_136922664.1, 383 aa), E8A73_RS40760 (WP_136922852.1, 601 aa), E8A73_RS40925 (WP_136922882.1, 645 aa), E8A73_RS43925 (WP_136922111.1, 397 aa), E8A73_RS44905 (WP_136921947.1, 402 aa), E8A73_RS46735 (WP_136922517.1, 381 aa), E8A73_RS46890 (WP_136922491.1, 381 aa), E8A73_RS46905 (WP_136922489.1, 378 aa)
- AcpP, Acyl carrier protein (COG0236): E8A73_RS00195 (WP_136922188.1, 97 aa), E8A73_RS01310 (WP_136926189.1, 138 aa), E8A73_RS01405 (WP_136926206.1, 83 aa), E8A73_RS02850 (WP_136921218.1, 3620 aa), E8A73_RS05255 (WP_169508025.1, 1065 aa), E8A73_RS11515 (WP_169508648.1, 2717 aa), E8A73_RS11520 (WP_136925222.1, 1881 aa), E8A73_RS11525 (WP_248913924.1, 3363 aa), E8A73_RS11530 (WP_248913925.1, 1866 aa), E8A73_RS11535 (WP_136925225.1, 1376 aa), E8A73_RS11540 (WP_169508649.1, 1953 aa), E8A73_RS12155 (WP_136925644.1, 1577 aa), E8A73_RS15500 (WP_136921682.1, 816 aa), E8A73_RS15855 (WP_136920661.1, 88 aa), E8A73_RS28945 (WP_136917757.1, 88 aa), E8A73_RS32830 (WP_136918457.1, 82 aa), E8A73_RS33645 (WP_136918596.1, 3518 aa), E8A73_RS37930 (WP_136926466.1, 1884 aa), E8A73_RS37960 (WP_136926460.1, 2623 aa), E8A73_RS37965 (WP_136926459.1, 80 aa), E8A73_RS37985 (WP_136926455.1, 2233 aa), E8A73_RS37990 (WP_136926454.1, 1862 aa), E8A73_RS37995 (WP_248913796.1, 2134 aa), E8A73_RS45585 (WP_136921815.1, 1220 aa)
Not found in this genome: FabI (COG0623)
